Alternate Carbon Metabolism in Mycoplasma ovis str Michigan
Subsystem of EMBL GEMs Mycoplasma ovis str Michigan, a genome-scale metabolic model of Mycoplasma ovis str Michigan. It holds 11 reactions and 6 genes.
The model file names no subsystems; reactions are grouped by the subsystem or pathway that their identifiers have in BiGG, VMH, KEGG or MetaCyc, so a group may be only a fragment of its pathway.

reaction | equation | compartment | EC | gene rule | PMID
12PPDt: S-Propane-1,2-diol facilitated transport | (S)-Propane-1,2-diol [extracellular space] <-> (S)-Propane-1,2-diol [cytosol] | several | - | - | -
ALDD2x: Aldehyde dehydrogenase (acetaldehyde, NAD) | Acetaldehyde + H2O + NAD+ -> Acetate + 2 H+ + NADH | cytosol | 1.2.1.5 | WP_024070841.1 | -
AMANK: N-acetyl-D-mannosamine kinase | N-Acetyl-D-mannosamine + ATP -> N-Acetyl-D-mannosamine 6-phosphate + ADP + H+ | cytosol | 2.7.1.60 | WP_024070880.1 | -
AMANAPEr: N-acetylmannosamine 6-phosphate epimerase | N-Acetyl-D-mannosamine 6-phosphate <-> N-Acetyl-D-glucosamine 6-phosphate | cytosol | 5.1.3.9 | - | -
GLTPD: Galactitol-1-phosphate dehydrogenase | Galactitol 1-phosphate + NAD+ <-> H+ + NADH + D-Tagatose 6-phosphate | cytosol | 1.1.1.251, 1.1.1. | - | -
PFK_2: Phosphofructokinase | ATP + D-Tagatose 6-phosphate -> ADP + H+ + D-Tagatose 1,6-biphosphate | cytosol | 2.7.1.56 | WP_024071166.1 | -
TGBPA: Tagatose-bisphosphate aldolase | D-Tagatose 1,6-biphosphate <-> Dihydroxyacetone phosphate + Glyceraldehyde 3-phosphate | cytosol | 4.1.2.40 | - | -
PGMT: Phosphoglucomutase | D-Glucose 1-phosphate <-> D-Glucose 6-phosphate | cytosol | 5.4.2.5 | WP_024071502.1 | -
PMANM: Phosphomannomutase | D-Mannose 1-phosphate <-> D-Mannose 6-phosphate | cytosol | 5.4.2.8 | WP_024071511.1 | -
G3PT: Glycerol-3-phosphatase | Glycerol 3-phosphate + H2O -> Glycerol + Phosphate | cytosol | 3.1.3.21 | - | -
GLYK: Glycerol kinase | ATP + Glycerol -> ADP + Glycerol 3-phosphate + H+ | cytosol | 2.7.1.30 | WP_024070984.1 | -